Glycine biosynthesis in Chitinophaga silvisoli

Class: Amino-acid biosynthesis. Proteins placed by automatic annotation (unreviewed entries).

Sub-pathway: glycine from L-serine
Step 1 of 1: glycine hydroxymethyltransferase (EC 2.1.2.1). Genes: glyA (DXN04_15245, A0A3E1P359)
  (6R)-5,10-methylene-5,6,7,8-tetrahydrofolate + glycine + H2O = (6S)-5,6,7,8-tetrahydrofolate + L-serine [RHEA:15481]
